MapMan bin: Cell cycle organisation > DNA replication > initiation
Species: Schrenkiella parvula
Database: MapMan bin assignment (PLAZA 5.0)
Identifier: 13.2.2
Parent bin: Cell cycle organisation > DNA replication
Child terms with annotated genes: Cell cycle organisation > DNA replication > initiation > auxiliary factor (CDC45) (1); Cell cycle organisation > DNA replication > initiation > MCM8-9 auxiliary complex (2); Cell cycle organisation > DNA replication > initiation > CDC45-recruitment factor (MCM10) (1); Cell cycle organisation > DNA replication > initiation > replicated DNA checkpoint protein (TopBP1) (1); Cell cycle organisation > DNA replication > initiation > GINS DNA replication fork maintenance complex (4)

Cell cycle organisation > DNA replication > initiation > auxiliary factor (CDC45) (1):
Sp3g22680

Cell cycle organisation > DNA replication > initiation > MCM8-9 auxiliary complex (2):
- Sp3g07990
- Sp3g27310

Cell cycle organisation > DNA replication > initiation > CDC45-recruitment factor (MCM10) (1):
Sp4g00170

Cell cycle organisation > DNA replication > initiation > replicated DNA checkpoint protein (TopBP1) (1):
Sp6g02000

Cell cycle organisation > DNA replication > initiation > GINS DNA replication fork maintenance complex (4):
Sp4g22380, Sp5g35610, Sp3g10660, Sp2g19380
